Lanosterol biosynthesis in Botrytis fragariae

Class: Terpene metabolism. Proteins placed by automatic annotation (unreviewed entries).

Sub-pathway: lanosterol from farnesyl diphosphate
Step 1 of 3: squalene synthase (EC 2.5.1.21). Genes: Bfra_007295 (A0A8H6AIU6)
  2 (2E,6E)-farnesyl diphosphate + NADPH + H(+) = squalene + 2 diphosphate + NADP(+) [RHEA:32295]
  2 (2E,6E)-farnesyl diphosphate + NADH + H(+) = squalene + 2 diphosphate + NAD(+) [RHEA:32299]
Step 2 of 3: squalene monooxygenase (EC 1.14.14.17). Genes: Bfra_001068 (A0A8H6ENN8)
  squalene + reduced [NADPH--hemoprotein reductase] + O2 = (S)-2,3-epoxysqualene + oxidized [NADPH--hemoprotein reductase] + H2O + H(+) [RHEA:25282]
